One subsystem of EMBL GEMs Pseudoalteromonas shioyasakiensis JCM 18891, a genome-scale metabolic model of Pseudoalteromonas shioyasakiensis JCM 18891: 3 reactions and 2 genes.
The model file names no subsystems; reactions are grouped by the subsystem or pathway that their identifiers have in BiGG, VMH, KEGG or MetaCyc, so a group may be only a fragment of its pathway.

- ATP + CoA + Hexadecanoate (n-C16:0) -> AMP + Palmitoyl-CoA (n-C16:0CoA) + Diphosphate in the cytosol. Fatty acid  CoA ligase  hexadecanoate (EC 6.2.1.3), encoded by PASHI_RS08760 or PASHI_RS19770.
- ATP + CoA + Hexadecenoate (n-C16:1) -> AMP + Hexadecenoyl-CoA (n-C16:1CoA) + Diphosphate in the cytosol. Fatty acid  CoA ligase  hexadecenoate, encoded by PASHI_RS08760 or PASHI_RS19770.
- ATP + CoA + Octadecenoate (n-C18:1) -> AMP + Octadecenoyl-CoA (n-C18:1CoA) + Diphosphate in the cytosol. Fatty acid  CoA ligase  octadecenoate, encoded by PASHI_RS08760 or PASHI_RS19770.

Subsystem: Fatty acid activation